AMP biosynthesis via salvage pathway in Thalictrum thalictroides

Class: Purine metabolism. Proteins placed by automatic annotation (unreviewed entries).

Sub-pathway: AMP from adenine
Step 1 of 1: adenine phosphoribosyltransferase (EC 2.4.2.7). Genes: FRX31_023634 (A0A7J6VNT9), FRX31_007107 (A0A7J6X0P0)
  AMP + diphosphate = 5-phospho-alpha-D-ribose 1-diphosphate + adenine [RHEA:16609]

Sub-pathway: AMP from adenosine
Step 1 of 1: adenosine kinase (EC 2.7.1.20). Genes: FRX31_013398 (A0A7J6WJ79)
  adenosine + ATP = AMP + ADP + H(+) [RHEA:20824]
